Pentose phosphate pathway in Erythranthe guttata

Class: Carbohydrate degradation. Proteins placed by automatic annotation (unreviewed entries).

Sub-pathway: D-ribose 5-phosphate from D-ribulose 5-phosphate (non-oxidative stage)
Step 1 of 1: ribose-5-phosphate isomerase (EC 5.3.1.6). Genes: MIMGU_mgv1a010869mg (A0A022PW77), MIMGU_mgv1a002496mg (A0A022QR49), MIMGU_mgv1a026897mg (A0A022QVC9), MIMGU_mgv1a011534mg (A0A022R8T8)
  aldehydo-D-ribose 5-phosphate = D-ribulose 5-phosphate [RHEA:14657]

Sub-pathway: D-ribulose 5-phosphate from D-glucose 6-phosphate (oxidative stage)
Step 1 of 3: glucose-6-phosphate dehydrogenase (NADP(+)) (EC 1.1.1.49); glucose-6-phosphate dehydrogenase [NAD(P)(+)] (EC 1.1.1.363). Genes: MIMGU_mgv1a004680mg (A0A022R469), MIMGU_mgv1a003217mg (A0A022RAY0), MIMGU_mgv1a003398mg (A0A022RQK1), MIMGU_mgv1a023551mg (A0A022RXL2)
  D-glucose 6-phosphate + NADP(+) = 6-phospho-D-glucono-1,5-lactone + NADPH + H(+) [RHEA:15841]
Step 2 of 3: 6-phosphogluconolactonase (EC 3.1.1.31). Genes: MIMGU_mgv1a010244mg (A0A022PXW2), MIMGU_mgv1a011910mg (A0A022RPX5), MIMGU_mgv1a012383mg (A0A022RXR9)
  6-phospho-D-glucono-1,5-lactone + H2O = 6-phospho-D-gluconate + H(+) [RHEA:12556]
Step 3 of 3: phosphogluconate dehydrogenase (NADP(+)-dependent, decarboxylating) (EC 1.1.1.44). Genes: MIMGU_mgv1a019477mg (A0A022RJX5), MIMGU_mgv1a005435mg (A0A022RZ53)
  6-phospho-D-gluconate + NADP(+) = D-ribulose 5-phosphate + CO2 + NADPH [RHEA:10116]

Not placed at a step:
Other members. Genes: MIMGU_mgv1a019455mg (A0A022Q2P7), MIMGU_mgv1a006041mg (A0A022QIJ0), MIMGU_mgv1a007833mg (A0A022QPA9)
